A KEGG organism pathway
Organism: Blautia obeum (Prokaryotes > Bacteria > Clostridia > Blautia)
The steps and any description are KEGG's general ones. This genome's genes are matched to them by orthology.

[Reaction sequence 1 (genes listed for only part of it)]
(1) Malonyl-[acyl-carrier protein] => Malonyl-[acp] methyl ester. Reaction R09543. No gene is listed for this step.
(2) Malonyl-[acp] methyl ester => 3-Ketoglutaryl-[acp] methyl ester. Malonyl-[acp] methyl ester + Malonyl-[acyl-carrier protein] <=> 3-Ketoglutaryl-[acp] methyl ester + CO2 + Acyl-carrier protein (R10115, EC 2.3.1.179). Catalysed by 3-oxoacyl-[acyl-carrier-protein] synthase II: CK5_00740.
(3) 3-Ketoglutaryl-[acp] methyl ester => 3-Hydroxyglutaryl-[acp] methyl ester. 3-Ketoglutaryl-[acp] methyl ester + NADPH + H+ <=> 3-Hydroxyglutaryl-[acp] methyl ester + NADP+ (R10116, EC 1.1.1.100). Catalysed by 3-oxoacyl-[acyl-carrier protein] reductase: CK5_07410, CK5_34210.
(4) 3-Hydroxyglutaryl-[acp] methyl ester => Enoylglutaryl-[acp] methyl ester. 3-Hydroxyglutaryl-[acp] methyl ester <=> Enoylglutaryl-[acp] methyl ester + H2O (R10117, EC 4.2.1.59). Catalysed by 3-hydroxyacyl-[acyl-carrier-protein] dehydratase: CK5_00760.
(5) Enoylglutaryl-[acp] methyl ester => Glutaryl-[acp] methyl ester. Reaction R10118. No gene is listed for this step.
(6) Glutaryl-[acp] methyl ester => 3-Ketopimeloyl-[acp] methyl ester. Glutaryl-[acp] methyl ester + Malonyl-[acyl-carrier protein] <=> 3-Ketopimeloyl-[acp] methyl ester + CO2 + Acyl-carrier protein (R10119, EC 2.3.1.179). Catalysed by 3-oxoacyl-[acyl-carrier-protein] synthase II: CK5_00740.
(7) 3-Ketopimeloyl-[acp] methyl ester => 3-Hydroxypimeloyl-[acp] methyl ester. 3-Ketopimeloyl-[acp] methyl ester + NADPH + H+ <=> 3-Hydroxypimeloyl-[acp] methyl ester + NADP+ (R10120, EC 1.1.1.100). Catalysed by 3-oxoacyl-[acyl-carrier protein] reductase: CK5_07410, CK5_34210.
(8) 3-Hydroxypimeloyl-[acp] methyl ester => Enoylpimeloyl-[acp] methyl ester. 3-Hydroxypimeloyl-[acp] methyl ester <=> Enoylpimeloyl-[acp] methyl ester + H2O (R10121, EC 4.2.1.59). Catalysed by 3-hydroxyacyl-[acyl-carrier-protein] dehydratase: CK5_00760.
(9) Enoylpimeloyl-[acp] methyl ester => Pimeloyl-[acyl-carrier protein] methyl ester. Reaction R10122. No gene is listed for this step.
(10) Pimeloyl-[acyl-carrier protein] methyl ester => Pimeloyl-[acyl-carrier protein]. Reaction R09725. No gene is listed for this step.

[Further reactions]
- Dethiobiotin => Biotin. Dethiobiotin + Sulfur donor + 2 S-Adenosyl-L-methionine + 2 e- + 2 H+ <=> Biotin + 2 L-Methionine + 2 5'-Deoxyadenosine (R01078, EC 2.8.1.6). Catalysed by biotin synthase: CK5_19560, CK5_30510.
- Biotin => Biotinyl-5'-AMP. ATP + Biotin <=> Diphosphate + Biotinyl-5'-AMP (R01074, EC 6.3.4.15). Catalysed by BirA family transcriptional regulator, biotin operon repressor / biotin---[acetyl-CoA-carboxylase] ligase: CK5_01860, CK5_35080.
- Biotinyl-5'-AMP => Holo-[carboxylase]. Biotinyl-5'-AMP + Apo-[carboxylase] <=> AMP + Holo-[carboxylase] (R05145, EC 6.3.4.15). Catalysed by BirA family transcriptional regulator, biotin operon repressor / biotin---[acetyl-CoA-carboxylase] ligase: CK5_01860, CK5_35080.

The pathway described above: Biotin metabolism - Blautia obeum
KEGG pathway rob00780
Class: Metabolism > Metabolism of cofactors and vitamins
